A KEGG organism pathway
Organism: Pectobacterium colocasium (Prokaryotes > Bacteria > Enterobacteria > Pectobacterium)
Derived from the reference map by orthology, which does not show that the pathway is active here.
Only part of this genome's gene assignments is listed here.

Reactions:
* Carbamoyl phosphate => N-Carbamoyl-L-aspartate. Carbamoyl phosphate + L-Aspartate <=> Orthophosphate + N-Carbamoyl-L-aspartate (R01397, EC 2.1.3.2). Catalysed by aspartate carbamoyltransferase catalytic subunit: pyrB (PJ912_15105).
* Orotate + 5-Phospho-alpha-D-ribose 1-diphosphate <=> Orotidine 5'-phosphate. Orotidine 5'-phosphate + Diphosphate <=> Orotate + 5-Phospho-alpha-D-ribose 1-diphosphate (R01870, EC 2.4.2.10). Catalysed by orotate phosphoribosyltransferase: pyrE (PJ912_13705).
* dUDP <=> dUTP. ATP + dUDP <=> ADP + dUTP (R02331, EC 2.7.4.6). Catalysed by nucleoside-diphosphate kinase: ndk (PJ912_05280).
* dUTP => dUMP. dUTP + H2O <=> dUMP + Diphosphate (R02100, EC 3.6.1.23). Catalysed by dUTP diphosphatase: dut (PJ912_13715).
* dTDP <=> dTTP. ATP + dTDP <=> ADP + dTTP (R02093, EC 2.7.4.6). Catalysed by nucleoside-diphosphate kinase: ndk.
* Uracil => (Z)-3-Ureidoacrylate peracid. Uracil + Reduced FMN + Oxygen <=> (Z)-3-Ureidoacrylate peracid + FMN (R09936, EC 1.14.99.46). Catalysed by flavin reductase: PJ912_00440.
* UDP <=> UTP. ATP + UDP <=> ADP + UTP (R00156, EC 2.7.4.6). Catalysed by nucleoside-diphosphate kinase: ndk.
* CTP <=> CDP. ATP + CDP <=> ADP + CTP (R00570, EC 2.7.4.6). Catalysed by nucleoside-diphosphate kinase: ndk.
* Uracil => UMP. UMP + Diphosphate <=> Uracil + 5-Phospho-alpha-D-ribose 1-diphosphate (R00966, EC 2.4.2.9). Catalysed by uracil phosphoribosyltransferase: upp (PJ912_20340).
* Uridine => UMP. ATP + Uridine <=> ADP + UMP (R00964, EC 2.7.1.48). Catalysed by uridine kinase: udk (PJ912_21265).
* UMP => Uracil. UMP + H2O <=> Uracil + D-Ribose 5-phosphate (R12955, EC 3.2.2.10). Catalysed by pyrimidine/purine-5'-nucleotide nucleosidase: ppnN (PJ912_19225).
* Uridine => UMP. UTP + Uridine <=> UDP + UMP (R00967). Catalysed by uridine kinase: udk.
* Uridine => UMP. GTP + Uridine <=> GDP + UMP (R00968, EC 2.7.1.48). Catalysed by uridine kinase: udk.
* Uridine => UMP. ITP + Uridine <=> IDP + UMP (R00970). Catalysed by uridine kinase: udk.
* Uridine <=> Uracil. Uridine + Orthophosphate <=> Uracil + alpha-D-Ribose 1-phosphate (R01876, EC 2.4.2.2). Catalysed by purine/pyrimidine-nucleoside phosphorylase: ppnP (PJ912_19680).
* Uridine => UMP. dGTP + Uridine <=> dGDP + UMP (R01880). Catalysed by uridine kinase: udk.
* Uridine => UMP. dTTP + Uridine <=> dTDP + UMP (R02097). Catalysed by uridine kinase: udk.
* Uridine => UMP. dCTP + Uridine <=> dCDP + UMP (R02327). Catalysed by uridine kinase: udk.
* Uridine => UMP. dUTP + Uridine <=> dUDP + UMP (R02332). Catalysed by uridine kinase: udk.
* dUMP => Deoxyuridine. dUMP + H2O <=> Deoxyuridine + Orthophosphate (R02102, EC 3.1.3.89). Catalysed by 5'-deoxynucleotidase: yfbR (PJ912_04030).
* dTMP => Thymidine. dTMP + H2O <=> Thymidine + Orthophosphate (R01569, EC 3.1.3.89). Catalysed by 5'-deoxynucleotidase: yfbR.
* dTMP => Thymine. dTMP + H2O <=> Thymine + 2-Deoxy-D-ribose 1-phosphate (R12956, EC 3.2.2.10). Catalysed by pyrimidine/purine-5'-nucleotide nucleosidase: ppnN.
* Thymidine <=> Thymine + 2-Deoxy-D-ribose 1-phosphate. Thymidine + Orthophosphate <=> Thymine + 2-Deoxy-D-ribose 1-phosphate (R01570, EC 2.4.2.2). Catalysed by purine/pyrimidine-nucleoside phosphorylase: ppnP.
* dTTP => dTMP. dTTP + H2O <=> dTMP + Diphosphate (R11323, EC 3.6.1.9). Catalysed by nucleoside triphosphate diphosphatase: mazG (PJ912_07300).
* UTP => UMP. UTP + H2O <=> UMP + Diphosphate (R00662, EC 3.6.1.9). Catalysed by nucleoside triphosphate diphosphatase: mazG.
* CTP => CMP. CTP + H2O <=> CMP + Diphosphate (R00515, EC 3.6.1.9). Catalysed by nucleoside triphosphate diphosphatase: mazG.
* CMP => Cytosine. CMP + H2O <=> Cytosine + D-Ribose 5-phosphate (R00510, EC 3.2.2.10). Catalysed by pyrimidine/purine-5'-nucleotide nucleosidase: ppnN.
* Cytosine <=> Cytidine. Cytidine + Orthophosphate <=> Cytosine + alpha-D-Ribose 1-phosphate (R02296, EC 2.4.2.2). Catalysed by purine/pyrimidine-nucleoside phosphorylase: ppnP.
* Cytidine => CMP. ATP + Cytidine <=> ADP + CMP (R00513, EC 2.7.1.48). Catalysed by uridine kinase: udk.
* Cytidine => CMP. UTP + Cytidine <=> UDP + CMP (R00516). Catalysed by uridine kinase: udk.
* CMP <=> CDP. ATP + CMP <=> ADP + CDP (R00512, EC 2.7.4.25). Catalysed by CMP/dCMP kinase: cmk (PJ912_23935).
* dCDP <=> dCTP. ATP + dCDP <=> ADP + dCTP (R02326, EC 2.7.4.6). Catalysed by nucleoside-diphosphate kinase: ndk.
* dCMP => Deoxycytidine. dCMP + H2O <=> Deoxycytidine + Orthophosphate (R01664, EC 3.1.3.89). Catalysed by 5'-deoxynucleotidase: yfbR.
* dCMP <=> dCDP. ATP + dCMP <=> ADP + dCDP (R01665, EC 2.7.4.25). Catalysed by CMP/dCMP kinase: cmk.
* 2'-Deoxy-5-hydroxymethylcytidine-5'-diphosphate => 2'-Deoxy-5-hydroxymethylcytidine-5'-triphosphate. 2'-Deoxy-5-hydroxymethylcytidine-5'-diphosphate + ATP <=> 2'-Deoxy-5-hydroxymethylcytidine-5'-triphosphate + ADP (R00139, EC 2.7.4.6). Catalysed by nucleoside-diphosphate kinase: ndk.
* Deoxycytidine => Deoxyuridine. Deoxycytidine + H2O <=> Deoxyuridine + Ammonia (R02485, EC 3.5.4.5). Catalysed by cytidine deaminase: cdd (PJ912_22750).
* dCTP => dUTP. dCTP + H2O <=> dUTP + Ammonia (R02325, EC 3.5.4.13). Catalysed by dCTP deaminase: dcd (PJ912_21270).
* Cytidine => CMP. GTP + Cytidine <=> GDP + CMP (R00517, EC 2.7.1.48). Catalysed by uridine kinase: udk.
* Cytidine => CMP. dATP + Cytidine <=> dADP + CMP (R01548). Catalysed by uridine kinase: udk.
* Cytidine => Uridine. Cytidine + H2O <=> Uridine + Ammonia (R01878, EC 3.5.4.5). Catalysed by cytidine deaminase: cdd.
* Cytidine => CMP. dGTP + Cytidine <=> dGDP + CMP (R02091). Catalysed by uridine kinase: udk.
* Cytidine => CMP. dCTP + Cytidine <=> dCDP + CMP (R02371). Catalysed by uridine kinase: udk.
* Cytidine => CMP. dUTP + Cytidine <=> dUDP + CMP (R02372). Catalysed by uridine kinase: udk.
* 2',3'-Cyclic UMP => 3'-UMP. 2',3'-Cyclic UMP + H2O <=> 3'-UMP (R03538, EC 3.1.4.16). Catalysed by 2',3'-cyclic-nucleotide 2'-phosphodiesterase / 3'-nucleotidase: PJ912_07485.
* 3'-UMP => Uridine. 3'-UMP + H2O <=> Uridine + Orthophosphate (R01877, EC 3.1.3.6). Catalysed by 2',3'-cyclic-nucleotide 2'-phosphodiesterase / 3'-nucleotidase: PJ912_07485.
* 2',3'-Cyclic CMP => 3'-CMP. 2',3'-Cyclic CMP + H2O <=> 3'-CMP (R03929, EC 3.1.4.16). Catalysed by 2',3'-cyclic-nucleotide 2'-phosphodiesterase / 3'-nucleotidase: PJ912_07485.
* 3'-CMP => Cytidine. 3'-CMP + H2O <=> Cytidine + Orthophosphate (R02370, EC 3.1.3.6). Catalysed by 2',3'-cyclic-nucleotide 2'-phosphodiesterase / 3'-nucleotidase: PJ912_07485.

Name of this pathway: Pyrimidine metabolism - Pectobacterium colocasium
KEGG pathway pcoa00240
Class: Metabolism > Nucleotide metabolism
